Protein biosynthesis > ribosome biogenesis > rRNA biosynthesis > post-transcriptional rRNA modification > methylation > C/D small nucleolar ribonucleoprotein (snoRNP) rRNA methylation complex
Oryza brachyantha, MapMan bin assignment (PLAZA 5.0)

Identifier: 17.1.1.2.1.5
Parent bin: Protein biosynthesis > ribosome biogenesis > rRNA biosynthesis > post-transcriptional rRNA modification > methylation
Child terms with annotated genes: Protein biosynthesis > ribosome biogenesis > rRNA biosynthesis > post-transcriptional rRNA modification > methylation > C/D small nucleolar ribonucleoprotein (snoRNP) rRNA methylation complex > methyltransferase component Nop1/fibrillarin (2); Protein biosynthesis > ribosome biogenesis > rRNA biosynthesis > post-transcriptional rRNA modification > methylation > C/D small nucleolar ribonucleoprotein (snoRNP) rRNA methylation complex > snoRNP scaffold component Nop56 (1); Protein biosynthesis > ribosome biogenesis > rRNA biosynthesis > post-transcriptional rRNA modification > methylation > C/D small nucleolar ribonucleoprotein (snoRNP) rRNA methylation complex > snoRNP scaffold component Nop58 (2); Protein biosynthesis > ribosome biogenesis > rRNA biosynthesis > post-transcriptional rRNA modification > methylation > C/D small nucleolar ribonucleoprotein (snoRNP) rRNA methylation complex > component Snu13 (1); Protein biosynthesis > ribosome biogenesis > rRNA biosynthesis > post-transcriptional rRNA modification > methylation > C/D small nucleolar ribonucleoprotein (snoRNP) rRNA methylation complex > auxiliary assembly component NUFIP (1)

Protein biosynthesis > ribosome biogenesis > rRNA biosynthesis > post-transcriptional rRNA modification > methylation > C/D small nucleolar ribonucleoprotein (snoRNP) rRNA methylation complex > methyltransferase component Nop1/fibrillarin (2):
LOC102701697 OB05G14700

Protein biosynthesis > ribosome biogenesis > rRNA biosynthesis > post-transcriptional rRNA modification > methylation > C/D small nucleolar ribonucleoprotein (snoRNP) rRNA methylation complex > snoRNP scaffold component Nop56 (1):
- LOC102712705 (nucleolar protein 56-like)

Protein biosynthesis > ribosome biogenesis > rRNA biosynthesis > post-transcriptional rRNA modification > methylation > C/D small nucleolar ribonucleoprotein (snoRNP) rRNA methylation complex > snoRNP scaffold component Nop58 (2):
LOC102711136, LOC102711412

Protein biosynthesis > ribosome biogenesis > rRNA biosynthesis > post-transcriptional rRNA modification > methylation > C/D small nucleolar ribonucleoprotein (snoRNP) rRNA methylation complex > component Snu13 (1):
LOC102722656

Protein biosynthesis > ribosome biogenesis > rRNA biosynthesis > post-transcriptional rRNA modification > methylation > C/D small nucleolar ribonucleoprotein (snoRNP) rRNA methylation complex > auxiliary assembly component NUFIP (1):
- OB01G43700
